MapMan bin: RNA processing > RNA surveillance > exosome complex > EXO9 core complex > component MTR3/RRP41L
Species: Capsicum annuum
Database: MapMan bin assignment (PLAZA 5.0)
Identifier: 16.4.1.1.9
Parent bin: RNA processing > RNA surveillance > exosome complex > EXO9 core complex

Genes assigned to this bin (3):
- CAN.G59.23
- CAN.G741.13
- CAN.G483.9
